Protein ubiquitination in Acanthochromis polyacanthus

Class: Protein modification. Proteins placed by automatic annotation (unreviewed entries).

Member: non-specific serine/threonine protein kinase (EC 2.7.11.1). Genes: ENSAPOG00000010234.1 (A0A3Q1EVG9)
  L-seryl-[protein] + ATP = O-phospho-L-seryl-[protein] + ADP + H(+) [RHEA:17989]
  L-threonyl-[protein] + ATP = O-phospho-L-threonyl-[protein] + ADP + H(+) [RHEA:46608]
Member: small monomeric GTPase (EC 3.6.5.2). Genes: ENSAPOG00000015787.1 (A0A3Q1F5J4), RAB40C (A0A3Q1G8S9), ENSAPOG00000014005.1 (A0A3Q1GEC2)
  GTP + H2O = GDP + phosphate + H(+) [RHEA:19669]
Member: non-specific serine/threonine protein kinase (EC 2.7.11.1). Genes: ENSAPOG00000009161.1 (A0A3Q1G538)
  L-threonyl-[protein] + ATP = O-phospho-L-threonyl-[protein] + ADP + H(+) [RHEA:46608]
  L-seryl-[protein] + ATP = O-phospho-L-seryl-[protein] + ADP + H(+) [RHEA:17989]
Other members. Genes: ENSAPOG00000001883.1 (A0A3Q1E9V4), ENSAPOG00000000011.1 (A0A3Q1EAN4), ENSAPOG00000002515.1 (A0A3Q1EB50), ENSAPOG00000002726.1 (A0A3Q1EB96), ENSAPOG00000002775.1 (A0A3Q1EBP3), ENSAPOG00000002251.1 (A0A3Q1EC32), ENSAPOG00000002257.1 (A0A3Q1EC45), ENSAPOG00000003120.1 (A0A3Q1ECB0), ENSAPOG00000002272.1 (A0A3Q1ECJ7), ENSAPOG00000002898.1 (A0A3Q1EDD4), ENSAPOG00000002929.1 (A0A3Q1EDG2), ENSAPOG00000003316.1 (A0A3Q1EF34), ENSAPOG00000003317.1 (A0A3Q1EF42), ENSAPOG00000004671.1 (A0A3Q1EFT0), ENSAPOG00000004039.1 (A0A3Q1EFZ2), ENSAPOG00000004490.1 (A0A3Q1EHU9), ENSAPOG00000004687.1 (A0A3Q1EIC4), ENSAPOG00000004773.1 (A0A3Q1EJE2), ENSAPOG00000005525.1 (A0A3Q1EK10), ENSAPOG00000000190.1 (A0A3Q1EL55), ENSAPOG00000007372.1 (A0A3Q1ELK1), ENSAPOG00000006267.1 (A0A3Q1ELK3), ENSAPOG00000007444.1 (A0A3Q1EM76), ENSAPOG00000006353.1 (A0A3Q1EML1), ENSAPOG00000007664.1 (A0A3Q1EMQ7), ENSAPOG00000007730.1 (A0A3Q1EMR8), ENSAPOG00000007105.1 (A0A3Q1EN88), ENSAPOG00000007604.1 (A0A3Q1EPE5), ENSAPOG00000007639.1 (A0A3Q1EQP2), ENSAPOG00000009217.1 (A0A3Q1EQT0), ENSAPOG00000008343.1 (A0A3Q1ER43), CUL3 (A0A3Q1ERF3), ENSAPOG00000009269.1 (A0A3Q1ET42), ENSAPOG00000010284.1 (A0A3Q1ETW4), ENSAPOG00000010716.1 (A0A3Q1EU12), ENSAPOG00000009669.1 (A0A3Q1EU53), ENSAPOG00000011026.1 (A0A3Q1EUK5), ENSAPOG00000011144.1 (A0A3Q1EUS6), ENSAPOG00000010105.1 (A0A3Q1EUY9), ENSAPOG00000009920.1 (A0A3Q1EV10), ENSAPOG00000010248.1 (A0A3Q1EVI4), ENSAPOG00000009911.1 (A0A3Q1EVP3), ENSAPOG00000010572.1 (A0A3Q1EVW6), ENSAPOG00000010899.1 (A0A3Q1EX55), ENSAPOG00000011055.1 (A0A3Q1EXD9), ENSAPOG00000001546.1 (A0A3Q1EYR8), ENSAPOG00000000923.1 (A0A3Q1F105), ENSAPOG00000014266.1 (A0A3Q1F1V2), ENSAPOG00000013603.1 (A0A3Q1F2J8), ENSAPOG00000013441.1 (A0A3Q1F3N3), ENSAPOG00000000419.1 (A0A3Q1F3N4), RNF8 (A0A3Q1F425), ENSAPOG00000013914.1 (A0A3Q1F4Y4), ENSAPOG00000003946.1 (A0A3Q1F5B2), ENSAPOG00000000445.1 (A0A3Q1F5S5), ENSAPOG00000014822.1 (A0A3Q1F6X3), ENSAPOG00000004497.1 (A0A3Q1F702), ENSAPOG00000014403.1 (A0A3Q1F711), ENSAPOG00000014497.1 (A0A3Q1F7H7), ENSAPOG00000000122.1 (A0A3Q1F7W0), ENSAPOG00000016791.1 (A0A3Q1F7Y2), ENSAPOG00000005064.1 (A0A3Q1F8F8), ENSAPOG00000015547.1 (A0A3Q1F916), ENSAPOG00000016661.1 (A0A3Q1FA03), ENSAPOG00000016350.1 (A0A3Q1FB34), ENSAPOG00000006307.1 (A0A3Q1FC09), ENSAPOG00000016240.1 (A0A3Q1FC26), ENSAPOG00000007180.1 (A0A3Q1FEK0), ENSAPOG00000018533.1 (A0A3Q1FEP5), ENSAPOG00000000524.1 (A0A3Q1FFH1), ENSAPOG00000019130.1 (A0A3Q1FG61), ENSAPOG00000018362.1 (A0A3Q1FGH1), ENSAPOG00000019601.1 (A0A3Q1FHB1), ENSAPOG00000018969.1 (A0A3Q1FHS5), ENSAPOG00000018432.1 (A0A3Q1FHU0), ENSAPOG00000020218.1 (A0A3Q1FII4), ENSAPOG00000018859.1 (A0A3Q1FIT5), ENSAPOG00000008767.1 (A0A3Q1FIY1), ENSAPOG00000021338.1 (A0A3Q1FJ50), ENSAPOG00000020554.1 (A0A3Q1FJR6), ENSAPOG00000008986.1 (A0A3Q1FK56), ENSAPOG00000020079.1 (A0A3Q1FKF0), ENSAPOG00000019503.1 (A0A3Q1FKM7), ENSAPOG00000022595.1 (A0A3Q1FLU1), ENSAPOG00000009891.1 (A0A3Q1FLX9), ENSAPOG00000019979.1 (A0A3Q1FMD2), ENSAPOG00000021475.1 (A0A3Q1FNU7), ENSAPOG00000000634.1 (A0A3Q1FP16), ENSAPOG00000022695.1 (A0A3Q1FPX9), ENSAPOG00000022790.1 (A0A3Q1FQ40), ENSAPOG00000011112.1 (A0A3Q1FQF4), ENSAPOG00000024042.1 (A0A3Q1FQK4), ENSAPOG00000021848.1 (A0A3Q1FRV3), ENSAPOG00000022165.1 (A0A3Q1FT78), ENSAPOG00000022243.1 (A0A3Q1FTD2), ENSAPOG00000012597.1 (A0A3Q1FTY7), ENSAPOG00000023306.1 (A0A3Q1FW12), ENSAPOG00000024355.1 (A0A3Q1FWB6), ENSAPOG00000001266.1 (A0A3Q1FWZ0), ENSAPOG00000003446.1 (A0A3Q1FY80), ENSAPOG00000003581.1 (A0A3Q1FYC9), ENSAPOG00000001542.1 (A0A3Q1FZU3), ENSAPOG00000004590.1 (A0A3Q1FZX6), ENSAPOG00000004464.1 (A0A3Q1G2A7), ENSAPOG00000006281.1 (A0A3Q1G2S3), ENSAPOG00000007845.1 (A0A3Q1G308), ENSAPOG00000005017.1 (A0A3Q1G362), ENSAPOG00000006455.1 (A0A3Q1G563), ENSAPOG00000006638.1 (A0A3Q1G5K5), ENSAPOG00000000234.1 (A0A3Q1G6G2), ENSAPOG00000010066.1 (A0A3Q1G6W4), ENSAPOG00000005260.1 (A0A3Q1G6X2), ENSAPOG00000018036.1 (A0A3Q1GAK7), ENSAPOG00000012515.1 (A0A3Q1GAX0), ENSAPOG00000010354.1 (A0A3Q1GB81), ENSAPOG00000018403.1 (A0A3Q1GBT9), ENSAPOG00000018609.1 (A0A3Q1GCC5), ENSAPOG00000008771.1 (A0A3Q1GD90), ENSAPOG00000014052.1 (A0A3Q1GDD0), ENSAPOG00000013681.1 (A0A3Q1GDU4), ENSAPOG00000009270.1 (A0A3Q1GEC0), ENSAPOG00000014842.1 (A0A3Q1GEJ1), ENSAPOG00000012592.1 (A0A3Q1GEK8), ENSAPOG00000014277.1 (A0A3Q1GEP2), ENSAPOG00000019277.1 (A0A3Q1GET1), ENSAPOG00000019314.1 (A0A3Q1GEW3), ENSAPOG00000019477.1 (A0A3Q1GFC3), ENSAPOG00000019595.1 (A0A3Q1GFS2), ENSAPOG00000014543.1 (A0A3Q1GHB6), ENSAPOG00000015169.1 (A0A3Q1GIE3), ENSAPOG00000016994.1 (A0A3Q1GIK2), ENSAPOG00000017059.1 (A0A3Q1GIM8), ENSAPOG00000017175.1 (A0A3Q1GIS9), ENSAPOG00000015568.1 (A0A3Q1GJA3), ENSAPOG00000017823.1 (A0A3Q1GJN5), ENSAPOG00000017804.1 (A0A3Q1GKB9), ENSAPOG00000017969.1 (A0A3Q1GKN0), ENSAPOG00000013197.1 (A0A3Q1GL85), ENSAPOG00000019523.1 (A0A3Q1GN17), ENSAPOG00000022176.1 (A0A3Q1GNH0), SPOP (A0A3Q1GNP2), ENSAPOG00000014853.1 (A0A3Q1GP11), ENSAPOG00000020319.1 (A0A3Q1GPT7), ENSAPOG00000020644.1 (A0A3Q1GQB0), ENSAPOG00000021491.1 (A0A3Q1GRR2), ENSAPOG00000020241.1 (A0A3Q1GRW2), ENSAPOG00000021174.1 (A0A3Q1GT75), ENSAPOG00000022581.1 (A0A3Q1GTJ8), ENSAPOG00000023184.1 (A0A3Q1GTN5), ENSAPOG00000023352.1 (A0A3Q1GTZ2), ENSAPOG00000023139.1 (A0A3Q1GUI5), ENSAPOG00000024011.1 (A0A3Q1GXR4), ENSAPOG00000020007.1 (A0A3Q1GXU2), ENSAPOG00000024337.1 (A0A3Q1GYB9), ENSAPOG00000024521.1 (A0A3Q1GYK9), ENSAPOG00000021508.1 (A0A3Q1H028), ENSAPOG00000022737.1 (A0A3Q1H289), ENSAPOG00000005600.1 (A0A3Q1H3L9), ENSAPOG00000006808.1 (A0A3Q1H632), ENSAPOG00000006871.1 (A0A3Q1H670), ENSAPOG00000007193.1 (A0A3Q1H707), ENSAPOG00000016533.1 (A0A3Q1HQH5), ENSAPOG00000000564.1 (A0A3Q1HWP2), ENSAPOG00000020452.1 (A0A3Q1HXT3), ENSAPOG00000021260.1 (A0A3Q1HZE2), ENSAPOG00000022842.1 (A0A3Q1I2I5)
